Organism: Rodentibacter ratti. Proteins placed by automatic annotation (unreviewed entries).

Member: glucose-6-phosphate isomerase (EC 5.3.1.9). Genes: pgi (BKG92_09965, A0A1V3KUI3)
  alpha-D-glucose 6-phosphate = beta-D-fructose 6-phosphate [RHEA:11816]
Member: triose-phosphate isomerase (EC 5.3.1.1). Genes: tpiA (BKG92_00925, A0A1V3L2U3)
  D-glyceraldehyde 3-phosphate = dihydroxyacetone phosphate [RHEA:18585]
Member: phosphoenolpyruvate carboxykinase (ATP) (EC 4.1.1.49). Genes: pckA (BKG92_05890, A0A1V3L017)
  oxaloacetate + ATP = phosphoenolpyruvate + ADP + CO2 [RHEA:18617]

Pathway: gluconeogenesis (carbohydrate biosynthesis) in Rodentibacter ratti.
